Organism: Pseudooceanicola lipolyticus. Proteins placed by automatic annotation (unreviewed entries).

Sub-pathway: isocitrate from oxaloacetate
Step 1 of 2: citrate synthase (unknown stereospecificity) (EC 2.3.3.16); citrate (Si)-synthase (EC 2.3.3.1). Genes: gltA (CVM52_23290, A0A2M8IUP7)
  oxaloacetate + acetyl-CoA + H2O = citrate + CoA + H(+) [RHEA:16845]
Step 2 of 2: aconitate hydratase (EC 4.2.1.3); 2-methylisocitrate dehydratase (EC 4.2.1.99). Genes: acnA (CVM52_21590, A0A2M8IVM2)
  citrate = D-threo-isocitrate [RHEA:10336]
  (2S,3R)-3-hydroxybutane-1,2,3-tricarboxylate = 2-methyl-cis-aconitate + H2O [RHEA:17941]

Sub-pathway: succinate from succinyl-CoA (ligase route)
Step 1 of 1: succinate--CoA ligase (ADP-forming) (EC 6.2.1.5); succinate--CoA ligase (GDP-forming) (EC 6.2.1.4). Genes: sucD (CVM52_16485, A0A2M8IYG3)
  succinate + ATP + CoA = succinyl-CoA + ADP + phosphate [RHEA:17661]
  GTP + succinate + CoA = succinyl-CoA + GDP + phosphate [RHEA:22120]
Step 1 of 1: succinate--CoA ligase (ADP-forming) (EC 6.2.1.5); succinate--CoA ligase (GDP-forming) (EC 6.2.1.4); malate--CoA ligase (EC 6.2.1.9). Genes: sucC (CVM52_16470, A0A2M8IYK4)
  succinate + ATP + CoA = succinyl-CoA + ADP + phosphate [RHEA:17661]
  GTP + succinate + CoA = succinyl-CoA + GDP + phosphate [RHEA:22120]
  (S)-malate + ATP + CoA = (S)-malyl-CoA + ADP + phosphate [RHEA:26193]

Sub-pathway: fumarate from succinate (eukaryal route)
Step 1 of 1: succinate dehydrogenase (EC 1.3.5.1). Genes: CVM52_14395 (A0A2M8IZM8), CVM52_14400 (A0A2M8IZN7)
  a quinone + succinate = fumarate + a quinol [RHEA:40523]

Sub-pathway: (S)-malate from fumarate
Step 1 of 1: fumarate hydratase (EC 4.2.1.2). Genes: fumC (CVM52_02975, A0A2M8J5R5)
  (S)-malate = fumarate + H2O [RHEA:12460]

Not placed at a step:
Other members. Genes: sdhD (CVM52_14405, A0A2M8IZP8), CVM52_01820 (A0A2M8J6Q4), CVM52_01955 (A0A2M8J6S0)

Pathway: tricarboxylic acid cycle (carbohydrate metabolism) in Pseudooceanicola lipolyticus.
